Organism: Bradyrhizobium retamae. Proteins placed by automatic annotation (unreviewed entries).

Sub-pathway: UDP from UMP (UMPK route)
Step 1 of 1: UMP kinase (EC 2.7.4.22). Genes: pyrH (CQ13_21285, A0A0R3N6U6)
  UMP + ATP = UDP + ADP [RHEA:24400]

Sub-pathway: CTP from UDP
Step 2 of 2: CTP synthase (glutamine hydrolyzing) (EC 6.3.4.2). Genes: pyrG (CQ13_21520, A0A0R3N798)
  UTP + L-glutamine + ATP + H2O = CTP + L-glutamate + ADP + phosphate + 2 H(+) [RHEA:26426]
  L-glutamine + H2O = L-glutamate + NH4(+) [RHEA:15889]
  UTP + NH4(+) + ATP = CTP + ADP + phosphate + 2 H(+) [RHEA:16597]

Pathway: CTP biosynthesis via de novo pathway (pyrimidine metabolism) in Bradyrhizobium retamae.
